A KEGG organism pathway
Organism: Acidithiobacillus sp. YTS05 (Prokaryotes > Bacteria > other Pseudomonadota > Acidithiobacillus)
Genes are placed on KEGG's reference pathway by orthology. The organism may not use every step.

Genes:
fliE (MQE22_04645): flagellar hook-basal body complex protein FliE [K02408]
fliF (MQE22_04650): flagellar M-ring protein FliF [K02409]
fliG (MQE22_04655): flagellar motor switch protein FliG [K02410]
MQE22_04660: flagellar assembly protein FliH [K02411]
fliI (MQE22_04665): flagellar protein export ATPase FliI [K02412; EC 7.4.2.8]
fliJ (MQE22_04670): flagellar export protein FliJ [K02413]
MQE22_04675: flagellar hook-length control protein FliK [K02414]
MQE22_08175: flagellar basal body-associated FliL family protein [K02415]
fliM (MQE22_04680): flagellar motor switch protein FliM [K02416]
fliN (MQE22_04685): flagellar motor switch protein FliN [K02417]
fliO (MQE22_04690): flagellar biosynthetic protein FliO [K02418]
fliP (MQE22_04695): flagellar type III secretion system pore protein FliP [K02419]
fliQ (MQE22_04700): flagellar biosynthesis protein FliQ [K02420]
fliR (MQE22_04705): flagellar biosynthetic protein FliR [K02421]
flhA (MQE22_04715): flagellar biosynthesis protein FlhA [K02400]
flhB (MQE22_04710): flagellar type III secretion system protein FlhB [K02401]
flgA (MQE22_04530): flagellar basal body P-ring formation chaperone FlgA [K02386]
flgB (MQE22_04535): flagellar basal body rod protein FlgB [K02387]
flgC (MQE22_04540): flagellar basal body rod protein FlgC [K02388]
MQE22_04545: flagellar biosynthesis protein FlgD [K02389]
flgE (MQE22_04550): flagellar hook protein FlgE [K02390]
flgF (MQE22_04555): flagellar basal-body rod protein FlgF [K02391]
flgG (MQE22_04560): flagellar basal-body rod protein FlgG [K02392]
MQE22_04565: flagellar basal body L-ring protein FlgH [K02393]
MQE22_04570: flagellar basal body P-ring protein FlgI [K02394]
flgK (MQE22_04585): flagellar hook-associated protein FlgK [K02396]
flgL (MQE22_04590): flagellar hook-associated protein FlgL [K02397]
MQE22_04605: flagellar protein FlaB [K02406]
fliD (MQE22_04615): flagellar filament capping protein FliD [K02407]
fliS (MQE22_04620): flagellar export chaperone FliS [K02422]
MQE22_04735: flagellar motor protein [K02556]
motA (MQE22_08170): flagellar motor stator protein MotA [K02556]
motD (MQE22_04500): flagellar motor protein MotD [K02557]
motB (MQE22_08165): flagellar motor protein MotB [K02557]
flgM (MQE22_04525): flagellar biosynthesis anti-sigma factor FlgM [K02398]
rpoD (MQE22_04970): RNA polymerase sigma factor RpoD [K03086]
MQE22_04630: sigma-54 dependent transcriptional regulator [K10941]
MQE22_02320: RNA polymerase factor sigma-54 [K03092]
MQE22_04640: sigma-54 dependent transcriptional regulator [K10943]
fliA (MQE22_04730): RNA polymerase sigma factor FliA [K02405]

Name of this pathway: Flagellar assembly - Acidithiobacillus sp. YTS05
KEGG pathway aciy02040
Class: Cellular Processes > Cell motility
